# Degradation of flavonoids - Draconibacterium orientale
KEGG pathway dori00946
Organism: Draconibacterium orientale (Prokaryotes > Bacteria > Bacteroidota > Draconibacterium)
The steps and any description are KEGG's general ones. This genome's genes are matched to them by orthology.
Class: Metabolism > Biosynthesis of other secondary metabolites

[Reactions]
* Daidzin => Daidzein. Daidzin + H2O <=> Daidzein + beta-D-Glucose (R13051, EC 3.2.1.21). Catalysed by beta-glucosidase: FH5T_00890, FH5T_00900, FH5T_02290, FH5T_02305, FH5T_02360, FH5T_03590, FH5T_06650, FH5T_15630, FH5T_15650, FH5T_15670, FH5T_15675, FH5T_19670.
* Genistin => Genistein. Genistin + H2O <=> Genistein + beta-D-Glucose (R13052, EC 3.2.1.21). Catalysed by beta-glucosidase: FH5T_00890, FH5T_00900, FH5T_02290, FH5T_02305, FH5T_02360, FH5T_03590, FH5T_06650, FH5T_15630, FH5T_15650, FH5T_15670, FH5T_15675, FH5T_19670.
* Rutin => Isoquercitrin. Rutin + H2O <=> Isoquercitrin + beta-L-Rhamnose (R13063, EC 3.2.1.40). Catalysed by alpha-L-rhamnosidase: FH5T_00980, FH5T_07000, FH5T_15320.
* Isoquercitrin => Quercetin. Isoquercitrin + H2O <=> Quercetin + beta-D-Glucose (R13065, EC 3.2.1.21). Catalysed by beta-glucosidase: FH5T_00890, FH5T_00900, FH5T_02290, FH5T_02305, FH5T_02360, FH5T_03590, FH5T_06650, FH5T_15630, FH5T_15650, FH5T_15670, FH5T_15675, FH5T_19670.
* Naringin => Naringenin 7-O-beta-D-glucoside. Naringin + H2O <=> Naringenin 7-O-beta-D-glucoside + beta-L-Rhamnose (R13064, EC 3.2.1.40). Catalysed by alpha-L-rhamnosidase: FH5T_00980, FH5T_07000, FH5T_15320.
* Naringenin 7-O-beta-D-glucoside => Naringenin. Naringenin 7-O-beta-D-glucoside + H2O <=> Naringenin + beta-D-Glucose (R13081, EC 3.2.1.21). Catalysed by beta-glucosidase: FH5T_00890, FH5T_00900, FH5T_02290, FH5T_02305, FH5T_02360, FH5T_03590, FH5T_06650, FH5T_15630, FH5T_15650, FH5T_15670, FH5T_15675, FH5T_19670.
